RNA biosynthesis > RNA polymerase II-dependent transcription > transcription co-activation > MEDIATOR complex > tail module
Oryza sativa ssp. japonica, MapMan bin assignment (PLAZA 5.0)

Identifier: 15.3.4.4.3
Parent bin: RNA biosynthesis > RNA polymerase II-dependent transcription > transcription co-activation > MEDIATOR complex
Child terms with annotated genes: RNA biosynthesis > RNA polymerase II-dependent transcription > transcription co-activation > MEDIATOR complex > tail module > component MED2/MED29/MED32 (2); RNA biosynthesis > RNA polymerase II-dependent transcription > transcription co-activation > MEDIATOR complex > tail module > component MED3/MED27 (1); RNA biosynthesis > RNA polymerase II-dependent transcription > transcription co-activation > MEDIATOR complex > tail module > component MED5/MED24/MED33 (3); RNA biosynthesis > RNA polymerase II-dependent transcription > transcription co-activation > MEDIATOR complex > tail module > component MED14 (3); RNA biosynthesis > RNA polymerase II-dependent transcription > transcription co-activation > MEDIATOR complex > tail module > component MED15 (4); RNA biosynthesis > RNA polymerase II-dependent transcription > transcription co-activation > MEDIATOR complex > tail module > component MED16 (1); RNA biosynthesis > RNA polymerase II-dependent transcription > transcription co-activation > MEDIATOR complex > tail module > component MED23 (1)

RNA biosynthesis > RNA polymerase II-dependent transcription > transcription co-activation > MEDIATOR complex > tail module > component MED2/MED29/MED32 (2):
LOC4349300, LOC4342767

RNA biosynthesis > RNA polymerase II-dependent transcription > transcription co-activation > MEDIATOR complex > tail module > component MED3/MED27 (1):
- LOC4326197 (mediator of RNA polymerase II transcription subunit 27)

RNA biosynthesis > RNA polymerase II-dependent transcription > transcription co-activation > MEDIATOR complex > tail module > component MED5/MED24/MED33 (3):
- LOC9270664 (mediator of RNA polymerase II transcription subunit 33A)
- OsMed5_2
- LOC4344305 (mediator of RNA polymerase II transcription subunit 33A)

RNA biosynthesis > RNA polymerase II-dependent transcription > transcription co-activation > MEDIATOR complex > tail module > component MED14 (3):
- LOC4345299 (mediator of RNA polymerase II transcription subunit 14)
- LOC4346616 (mediator of RNA polymerase II transcription subunit 14)
- Os08g0333000

RNA biosynthesis > RNA polymerase II-dependent transcription > transcription co-activation > MEDIATOR complex > tail module > component MED15 (4):
- LOC4346348 (mediator of RNA polymerase II transcription subunit 15a)
- LOC4334990 (mediator of RNA polymerase II transcription subunit 15a)
- LOC4351881 (uncharacterized LOC4351881)
- LOC4351882 (uncharacterized LOC4351882)

RNA biosynthesis > RNA polymerase II-dependent transcription > transcription co-activation > MEDIATOR complex > tail module > component MED16 (1):
LOC4349021

RNA biosynthesis > RNA polymerase II-dependent transcription > transcription co-activation > MEDIATOR complex > tail module > component MED23 (1):
- LOC4330633 (mediator of RNA polymerase II transcription subunit 23)
